Carbohydrate-active enzymes of one genome, by CAZy family (locus or protein name [GenBank protein]).
Glycoside Hydrolases (GH) in 41 proteins; GlycosylTransferases (GT) in 146 proteins; Polysaccharide Lyases (PL) in 1 proteins; Carbohydrate Esterases (CE) in 7 proteins; Carbohydrate-Binding Modules (CBM) in 15 proteins

GH3
  NIES22_15520 [BAY61487.1]
GH5+CBM2
  NIES22_60310 [BAY65919.1]
GH8
  NIES22_60260 (fragment) [BAY65914.1]
GH10
  NIES22_18480 [BAY61781.1]
GH13
  NIES22_47930 [BAY64693.1]
  NIES22_62690 [BAY66156.1]
GH13+CBM20
  NIES22_30620 [BAY62986.1]
  NIES22_43120 [BAY64217.1]
GH18
  NIES22_23140 [BAY62242.1]
GH23
  NIES22_43500 [BAY64255.1]
GH24
  NIES22_67190 [BAY66579.1]
GH38
  NIES22_08210 [BAY60761.1]
GH57
  NIES22_22310 [BAY62164.1]
  NIES22_29360 [BAY62860.1]
  NIES22_00170 [BAY59960.1]
GH65
  NIES22_09650 [BAY60905.1]
  NIES22_03690 [BAY60310.1]
GH74
  NIES22_50990 (XghA) [BAY64998.1]
GH77
  NIES22_52270 [BAY65125.1]
GH100
  NIES22_23510 [BAY62279.1]
GH102
  NIES22_09550 [BAY60895.1]
  NIES22_11380 [BAY61077.1]
GH104
  NIES22_36340 [BAY63546.1]
  NIES22_39800 [BAY63890.1]
  NIES22_37440 [BAY63656.1]
GH116
  NIES22_42230 [BAY64129.1]
GH133
  NIES22_43070 [BAY64212.1]
  NIES22_16830 [BAY61616.1]
GH135
  NIES22_18780 [BAY61811.1]
GH176
  NIES22_57650 (fragment) [BAY65658.1]
  NIES22_39540 [BAY63864.1]
GHnc
  NIES22_57350 [BAY65628.1]
  NIES22_47600 [BAY64661.1]
  NIES22_48610 [BAY64761.1]
  NIES22_08900 [BAY60830.1]
  NIES22_43060 [BAY64211.1]
  NIES22_25670 [BAY62493.1]
GT1
  NIES22_54180 [BAY65315.1]
  NIES22_62760 [BAY66163.1]
GT2
  NIES22_63580 [BAY66245.1]
  NIES22_47410 [BAY64642.1]
  NIES22_47530 (fragment) [BAY64654.1]
  NIES22_62670 [BAY66154.1]
  NIES22_52550 [BAY65152.1]
  NIES22_49060 [BAY64806.1]
  NIES22_61460 [BAY66033.1]
  NIES22_60240 [BAY65912.1]
  NIES22_62570 [BAY66144.1]
  NIES22_61430 [BAY66030.1]
  NIES22_60010 [BAY65890.1]
  NIES22_70180 (fragment) [BAY66874.1]
  NIES22_61520 [BAY66039.1]
  NIES22_67860 [BAY66642.1]
  NIES22_47510 [BAY64652.1]
  NIES22_60020 [BAY65891.1]
  NIES22_47080 [BAY64609.1]
  NIES22_61360 [BAY66023.1]
  NIES22_33770 [BAY63291.1]
  NIES22_13760 [BAY61311.1]
  NIES22_26460 [BAY62572.1]
  NIES22_25210 [BAY62447.1]
  NIES22_07810 [BAY60721.1]
  NIES22_31740 [BAY63095.1]
  NIES22_11580 [BAY61097.1]
  NIES22_45460 [BAY64448.1]
  NIES22_34030 [BAY63317.1]
  NIES22_15570 [BAY61492.1]
  NIES22_11590 [BAY61098.1]
  NIES22_10220 [BAY60961.1]
  NIES22_30060 [BAY62930.1]
  NIES22_15750 [BAY61509.1]
  NIES22_32770 [BAY63191.1]
  NIES22_06550 [BAY60596.1]
  NIES22_07830 [BAY60723.1]
  NIES22_34050 [BAY63319.1]
  NIES22_28870 [BAY62811.1]
  NIES22_34040 [BAY63318.1]
  NIES22_07640 [BAY60704.1]
  NIES22_08420 [BAY60782.1]
  NIES22_33990 [BAY63313.1]
  NIES22_15600 [BAY61495.1]
  NIES22_25200 [BAY62446.1]
  NIES22_02810 [BAY60223.1]
  NIES22_18390 [BAY61772.1]
GT2+GT4
  NIES22_25240 [BAY62450.1]
GT2+GT41
  NIES22_07060 [BAY60647.1]
GT4
  NIES22_47640 [BAY64665.1]
  NIES22_60060 [BAY65895.1]
  NIES22_60030 [BAY65892.1]
  NIES22_57520 [BAY65645.1]
  NIES22_61490 [BAY66036.1]
  NIES22_61410 [BAY66028.1]
  NIES22_59340 [BAY65827.1]
  NIES22_60070 [BAY65896.1]
  NIES22_61370 [BAY66024.1]
  NIES22_61680 [BAY66055.1]
  NIES22_47450 [BAY64646.1]
  NIES22_61480 [BAY66035.1]
  NIES22_60080 [BAY65897.1]
  NIES22_47090 [BAY64610.1]
  NIES22_60050 [BAY65894.1]
  NIES22_60580 [BAY65946.1]
  NIES22_48510 (SpS) [BAY64751.1]
  NIES22_61390 [BAY66026.1]
  NIES22_47610 [BAY64662.1]
  NIES22_51380 [BAY65036.1]
  NIES22_61400 [BAY66027.1]
  NIES22_47550 [BAY64656.1]
  NIES22_47520 [BAY64653.1]
  NIES22_47650 [BAY64666.1]
  NIES22_14100 [BAY61345.1]
  NIES22_18790 [BAY61812.1]
  NIES22_07800 [BAY60720.1]
  NIES22_02380 [BAY60180.1]
  NIES22_06570 [BAY60598.1]
  NIES22_13770 [BAY61312.1]
  NIES22_17640 [BAY61697.1]
  NIES22_15460 [BAY61481.1]
  NIES22_00130 [BAY59956.1]
  NIES22_25190 [BAY62445.1]
  NIES22_30050 [BAY62929.1]
  NIES22_07890 [BAY60729.1]
  NIES22_18460 [BAY61779.1]
  NIES22_03170 [BAY60259.1]
  NIES22_30880 [BAY63012.1]
  NIES22_07790 [BAY60719.1]
  NIES22_18870 [BAY61820.1]
  NIES22_22250 [BAY62158.1]
  NIES22_28460 [BAY62771.1]
  NIES22_20080 [BAY61941.1]
  NIES22_15540 [BAY61489.1]
  NIES22_19960 [BAY61929.1]
  NIES22_18860 [BAY61819.1]
  NIES22_03700 [BAY60311.1]
  NIES22_30080 [BAY62932.1]
  NIES22_06720 [BAY60613.1]
  NIES22_14080 [BAY61343.1]
  NIES22_18430 [BAY61776.1]
  NIES22_28450 [BAY62770.1]
  NIES22_30440 [BAY62968.1]
  NIES22_06590 [BAY60600.1]
  NIES22_25230 [BAY62449.1]
  NIES22_30070 [BAY62931.1]
  NIES22_06620 [BAY60603.1]
  NIES22_15450 [BAY61480.1]
  NIES22_23190 [BAY62247.1]
  NIES22_40590 [BAY63969.1]
  NIES22_06580 [BAY60599.1]
  NIES22_10880 [BAY61027.1]
GT5
  NIES22_14180 (GlgA) [BAY61353.1]
  NIES22_34520 [BAY63365.1]
GT9
  NIES22_28110 [BAY62736.1]
GT14
  NIES22_15590 [BAY61494.1]
GT19
  NIES22_30520 (LpxB) [BAY62976.1]
GT21
  NIES22_02750 [BAY60217.1]
GT22
  NIES22_45290 [BAY64431.1]
GT26
  NIES22_59920 [BAY65881.1]
  NIES22_15610 [BAY61496.1]
  NIES22_40480 (RffM) [BAY63958.1]
  NIES22_18470 [BAY61780.1]
GT28
  NIES22_03870 [BAY60328.1]
GT32
  NIES22_62740 [BAY66161.1]
GT35
  NIES22_27440 [BAY62669.1]
  NIES22_25020 [BAY62428.1]
GT39
  NIES22_58620 [BAY65755.1]
GT41
  NIES22_34730 [BAY63386.1]
  NIES22_07050 [BAY60646.1]
GT51
  NIES22_57550 [BAY65648.1]
  NIES22_23430 [BAY62271.1]
  NIES22_05590 [BAY60500.1]
  NIES22_20830 [BAY62016.1]
  NIES22_29270 [BAY62851.1]
GT119
  NIES22_25560 [BAY62482.1]
  NIES22_02330 [BAY60175.1]
GT121
  NIES22_53940 [BAY65291.1]
GTnc
  NIES22_60000 [BAY65889.1]
  NIES22_61500 [BAY66037.1]
  NIES22_59990 [BAY65888.1]
  NIES22_30860 [BAY63010.1]
  NIES22_07080 [BAY60649.1]
  NIES22_30870 [BAY63011.1]
PLnc
  NIES22_18440 [BAY61777.1]
CE4
  NIES22_04320 [BAY60373.1]
  NIES22_45210 [BAY64423.1]
  NIES22_43710 [BAY64275.1]
  NIES22_36350 [BAY63547.1]
  NIES22_08320 [BAY60772.1]
CE9
  NIES22_42610 [BAY64166.1]
CE11
  NIES22_30490 [BAY62973.1]
CBM6
  NIES22_27470 [BAY62672.1]
CBM13
  NIES22_61830 (XlnA) [BAY66070.1]
CBM20
  NIES22_58730 [BAY65766.1]
CBM48+GH13
  NIES22_64450 [BAY66330.1]
  NIES22_64880 [BAY66349.1]
  NIES22_26030 [BAY62529.1]
  NIES22_10410 [BAY60980.1]
CBM50
  NIES22_46430 [BAY64544.1]
  NIES22_50880 [BAY64987.1]
  NIES22_28060 [BAY62731.1]
  NIES22_31570 [BAY63079.1]
CBM50+CBM50
  NIES22_66520 [BAY66513.1]

This is Calothrix brevissima NIES-22.